One subsystem of EMBL GEMs Kitasatospora mediocidica KCTC 9733, a genome-scale metabolic model of Kitasatospora mediocidica KCTC 9733: 11 reactions and 14 genes.
The model file names no subsystems; reactions are grouped by the subsystem or pathway that their identifiers have in BiGG, VMH, KEGG or MetaCyc, so a group may be only a fragment of its pathway.

- NADP+ + Beta D glucose 6 phosphate => 6-phospho-D-glucono-1,5-lactone + H+ + NADPH in the cytosol. Beta-D-Glucose-6-phosphate NADP+ 1-oxoreductase (EC 1.1.1.49), encoded by WP_051967277.1.
- D-Glucose 6-phosphate + NADP+ <=> 6-phospho-D-glucono-1,5-lactone + H+ + NADPH in the cytosol. Glucose 6-phosphate dehydrogenase (EC 1.1.1.49), encoded by WP_035794752.1 or WP_035803339.1 or WP_051967277.1.
- 6-phospho-D-glucono-1,5-lactone + H2O => 6-Phospho-D-gluconate + H+ in the cytosol. 6-phosphogluconolactonase (EC 3.1.1.31), encoded by WP_035794163.1 or WP_083975536.1.
- 6-Phospho-D-gluconate => 2-Dehydro-3-deoxy-D-gluconate 6-phosphate + H2O in the cytosol. 6-phosphogluconate dehydratase (EC 4.2.1.12), no gene assigned.
- 2-Dehydro-3-deoxy-D-gluconate 6-phosphate => Glyceraldehyde 3-phosphate + Pyruvate in the cytosol. 2-dehydro-3-deoxy-phosphogluconate aldolase (EC 4.1.2.55), encoded by WP_051966398.1.
- Glyceraldehyde 3-phosphate + Sedoheptulose 7-phosphate <=> D-Erythrose 4-phosphate + D-Fructose 6-phosphate in the cytosol. Transaldolase (EC 2.2.1.2), encoded by WP_035794165.1.
- D-Erythrose 4-phosphate + D-Xylulose 5-phosphate <=> D-Fructose 6-phosphate + Glyceraldehyde 3-phosphate in the cytosol. Transketolase (EC 2.2.1.1), encoded by WP_035794166.1 or (WP_035805348.1 and WP_035805350.1).
- Alpha-D-Ribose 5-phosphate + D-Xylulose 5-phosphate <=> Glyceraldehyde 3-phosphate + Sedoheptulose 7-phosphate in the cytosol. Transketolase (EC 2.2.1.1), encoded by WP_035794166.1 or (WP_035805348.1 and WP_035805350.1).
- 6-Phospho-D-gluconate + NADP+ => CO2 + NADPH + D-Ribulose 5-phosphate in the cytosol. Phosphogluconate dehydrogenase (EC 1.1.1.44), encoded by WP_035799370.1 or WP_083975443.1.
- D-Ribulose 5-phosphate <=> D-Xylulose 5-phosphate in the cytosol. Ribulose 5-phosphate 3-epimerase (EC 5.1.3.1), encoded by WP_035795731.1.
- Alpha-D-Ribose 5-phosphate <=> D-Ribulose 5-phosphate in the cytosol. Ribose-5-phosphate isomerase (EC 5.3.1.6), encoded by WP_035806217.1.

Genes: WP_051966398.1, WP_051967277.1, WP_035794752.1, WP_035803339.1, WP_035799370.1, WP_083975443.1, WP_035794163.1, WP_083975536.1, WP_035795731.1, WP_035806217.1, WP_035794165.1, WP_035794166.1, WP_035805348.1, WP_035805350.1

Subsystem: Pentose phosphate pathway